# Solute transport > carrier-mediated transport > APC superfamily > APC family

Organism: Tarenaya hassleriana
Source: MapMan bin assignment (PLAZA 5.0)

Solute transport > carrier-mediated transport > APC superfamily > APC family > amino acid transporter (LAT) (6):
THA.LOC104798787 THA.LOC104814401 THA.LOC104812721 THA.LOC104822672 THA.LOC104798516 THA.LOC104814699

Solute transport > carrier-mediated transport > APC superfamily > APC family > cationic amino acid transporter (CAT) (13):
- THA.LOC104802882
- THA.LOC104812385
- THA.LOC104800076
- THA.LOC104821399
- THA.LOC104814326
- THA.LOC104814069
- THA.LOC104813981
- THA.LOC104809816
- THA.LOC104798606
- THA.LOC104800406
- THA.LOC104816466
- THA.LOC104827453
- THA.LOC104814461

Solute transport > carrier-mediated transport > APC superfamily > APC family > gamma-aminobutyric acid transporter (GABP) (1):
THA.LOC104824010

Identifier: 24.2.3.5
Parent bin: Solute transport > carrier-mediated transport > APC superfamily
Child terms with annotated genes: Solute transport > carrier-mediated transport > APC superfamily > APC family > amino acid transporter (LAT) (6); Solute transport > carrier-mediated transport > APC superfamily > APC family > cationic amino acid transporter (CAT) (13); Solute transport > carrier-mediated transport > APC superfamily > APC family > gamma-aminobutyric acid transporter (GABP) (1)
